One subsystem of EMBL GEMs Clostridium grantii DSM 8605, a genome-scale metabolic model of Clostridium grantii DSM 8605: 12 reactions and 14 genes.
The model file names no subsystems; reactions are grouped by the subsystem or pathway that their identifiers have in BiGG, VMH, KEGG or MetaCyc, so a group may be only a fragment of its pathway.

reaction | equation | compartment | EC | gene rule | PMID
Alanyl aminopeptidase (cys-gly) | Cys-Gly + H2O => L-Cysteine + Glycine | cytosol | 3.4.13.18 | WP_073336141.1 or WP_073338446.1 or WP_073338701.1 | -
Cysteine Desulfhydrase | L-Cysteine + H2O => Hydrogen sulfide + Ammonium + Pyruvate | cytosol | 4.4.1.8 | WP_073339314.1 | -
Cysteine synthase | O-Acetyl-L-serine + Hydrogen sulfide => Acetate + L-Cysteine + H+ | cytosol | 2.5.1.65 | WP_073336007.1 or WP_073340674.1 | -
Cysteine desulfurase | L-Cysteine => L-Alanine + Sulfur | cytosol | - | WP_073336141.1 | -
Cysteine transaminase | 2-Oxoglutarate + L-Cysteine <=> L-Glutamate + Mercaptopyruvate | cytosol | 2.6.1.3 | WP_073336204.1 | -
Sulfate adenyltransferase | ATP + GTP + H2O + Sulfate => Adenosine 5'-phosphosulfate + GDP + Phosphate + Diphosphate | cytosol | 2.7.7.4 | WP_073337825.1 | -
Adenylyl-sulfate kinase | Adenosine 5'-phosphosulfate + ATP => ADP + H+ + 3'-Phosphoadenylyl sulfate | cytosol | 2.7.1.25 | WP_073337566.1 | -
Phosphoadenylyl-sulfate reductase (thioredoxin) | 3'-Phosphoadenylyl sulfate + Reduced thioredoxin => 2 H+ + Adenosine 3',5'-bisphosphate + Sulfite + Oxidized thioredoxin | cytosol | 1.8.4.8 | WP_073340817.1 | -
3',5'-bisphosphate nucleotidase | H2O + Adenosine 3',5'-bisphosphate => AMP + Phosphate | cytosol | 3.1.3.7 | - | -
Phosphoadenylyl-sulfate reductase (glutaredoxin) | Glutaredoxin (reduced) + 3'-Phosphoadenylyl sulfate => Glutaredoxin (oxidized) + 2 H+ + Adenosine 3',5'-bisphosphate + Sulfite | cytosol | 1.8.4.8 | WP_073340836.1 | -
Serine O-acetyltransferase | Acetyl-CoA + L-Serine <=> O-Acetyl-L-serine + CoA | cytosol | 2.3.1.30 | WP_073338295.1 or WP_073338830.1 | -
O-acetyl-L-serine sulfhydrylase | O-Acetyl-L-serine + Thiosulfate => Acetate + S-Sulfo-L-cysteine | cytosol | 2.5.1.47 | WP_073338986.1 | -

Genes: WP_073337566.1, WP_073336141.1, WP_073338446.1, WP_073338701.1, WP_073339314.1, WP_073336007.1, WP_073340674.1, WP_073336204.1, WP_073340817.1, WP_073340836.1, WP_073337825.1, WP_073338295.1, WP_073338830.1, WP_073338986.1

Subsystem: Cysteine Metabolism